RNA processing > RNA modification > mRNA methylation > adenosine N6-methylation > E3 ubiquitin ligase (HAKAI)
Solanum lycopersicum, MapMan bin assignment (PLAZA 5.0)

Identifier: 16.5.8.1.2
Parent bin: RNA processing > RNA modification > mRNA methylation > adenosine N6-methylation

Genes assigned to this bin (1):
- Solyc09g013120.4
